Regulon: Gorai.001G199200 targets
Species: Gossypium raimondii
Database: PlantRegMap
Method: promoter scan with the factor's binding motif, no further support

Genes with the motif in their promoter (397):
Gorai.001G005800, Gorai.001G027300, Gorai.001G027800, Gorai.001G030500, Gorai.001G030900, Gorai.001G031800, Gorai.001G036300, Gorai.001G043300, Gorai.001G044300, Gorai.001G046200, Gorai.001G053700, Gorai.001G056700, Gorai.001G064400, Gorai.001G066100, Gorai.001G070700, Gorai.001G079600, Gorai.001G093300, Gorai.001G097700, Gorai.001G099100, Gorai.001G143600, Gorai.001G146200, Gorai.001G188100, Gorai.001G199500, Gorai.001G199600, Gorai.001G199700,
Gorai.001G207700, Gorai.001G208800, Gorai.001G208900, Gorai.001G214000, Gorai.001G227000, Gorai.001G229000, Gorai.001G238500, Gorai.001G249200, Gorai.001G266300, Gorai.002G001200, Gorai.002G004500, Gorai.002G019300, Gorai.002G028300, Gorai.002G030100, Gorai.002G036700, Gorai.002G037200, Gorai.002G065400, Gorai.002G065800, Gorai.002G065900, Gorai.002G067700, Gorai.002G072900, Gorai.002G073000, Gorai.002G073800, Gorai.002G082900, Gorai.002G085300,
Gorai.002G086800, Gorai.002G089100, Gorai.002G107000, Gorai.002G107100, Gorai.002G114100, Gorai.002G121600, Gorai.002G138200, Gorai.002G154400, Gorai.002G158700, Gorai.002G186700, Gorai.002G195200, Gorai.002G198700, Gorai.002G208500, Gorai.002G239500, Gorai.002G241100, Gorai.002G245900, Gorai.002G249200, Gorai.002G253800, Gorai.002G256000, Gorai.002G259900, Gorai.002G260300, Gorai.003G020100, Gorai.003G023700, Gorai.003G027300, Gorai.003G028400,
Gorai.003G040900, Gorai.003G048700, Gorai.003G050700, Gorai.003G057600, Gorai.003G069100, Gorai.003G071900, Gorai.003G127300, Gorai.003G132400, Gorai.003G142900, Gorai.003G152200, Gorai.003G168900, Gorai.003G170500, Gorai.003G172800, Gorai.003G176400, Gorai.003G182300, Gorai.003G184700, Gorai.004G015900, Gorai.004G016000, Gorai.004G019700, Gorai.004G029800, Gorai.004G038700, Gorai.004G064000, Gorai.004G067100, Gorai.004G080000, Gorai.004G089400,
Gorai.004G145800, Gorai.004G152100, Gorai.004G162400, Gorai.004G164100, Gorai.004G167200, Gorai.004G171600, Gorai.004G171700, Gorai.004G174100, Gorai.004G174300, Gorai.004G189100, Gorai.004G203500, Gorai.004G207200, Gorai.004G207400, Gorai.004G211300, Gorai.004G213900, Gorai.004G261300, Gorai.004G271300, Gorai.004G276100, Gorai.004G280700, Gorai.005G001500, Gorai.005G006600, Gorai.005G008800, Gorai.005G011900, Gorai.005G014700, Gorai.005G063300,
Gorai.005G071600, Gorai.005G072800, Gorai.005G077500, Gorai.005G095700, Gorai.005G122800, Gorai.005G128500, Gorai.005G132900, Gorai.005G138500, Gorai.005G150500, Gorai.005G156100, Gorai.005G156800, Gorai.005G167000, Gorai.005G167700, Gorai.005G172200, Gorai.005G194300, Gorai.005G196600, Gorai.005G213300, Gorai.005G218300, Gorai.005G226100, Gorai.005G234900, Gorai.005G253600, Gorai.006G028000, Gorai.006G030400, Gorai.006G031300, Gorai.006G040800,
Gorai.006G048900, Gorai.006G107500, Gorai.006G112500, Gorai.006G120700, Gorai.006G130700, Gorai.006G146300, Gorai.006G161800, Gorai.006G163600, Gorai.006G170600, Gorai.006G177100, Gorai.006G195500, Gorai.006G241900, Gorai.006G249500, Gorai.006G249700, Gorai.006G252400, Gorai.006G262400, Gorai.006G271900, Gorai.007G005700, Gorai.007G026300, Gorai.007G033100, Gorai.007G042800, Gorai.007G057900, Gorai.007G067100, Gorai.007G087100, Gorai.007G091800,
Gorai.007G105000, Gorai.007G107200, Gorai.007G107400, Gorai.007G112900, Gorai.007G115400, Gorai.007G128600, Gorai.007G134200, Gorai.007G134600, Gorai.007G136400, Gorai.007G151300, Gorai.007G173100, Gorai.007G173800, Gorai.007G217500, Gorai.007G218000, Gorai.007G229900, Gorai.007G239600, Gorai.007G261800, Gorai.007G261900, Gorai.007G303500, Gorai.007G304600, Gorai.007G305400, Gorai.007G337800, Gorai.007G338300, Gorai.007G350100, Gorai.007G364800,
Gorai.007G365900, Gorai.007G366100, Gorai.007G378900, Gorai.008G000200, Gorai.008G006900, Gorai.008G017200, Gorai.008G025800, Gorai.008G046100, Gorai.008G054600, Gorai.008G057400, Gorai.008G064500, Gorai.008G065100, Gorai.008G067700, Gorai.008G075000, Gorai.008G077100, Gorai.008G078500, Gorai.008G090500, Gorai.008G099900, Gorai.008G112900, Gorai.008G114500, Gorai.008G114900, Gorai.008G117200, Gorai.008G139700, Gorai.008G150500, Gorai.008G172200,
Gorai.008G175400, Gorai.008G179300, Gorai.008G185200, Gorai.008G192300, Gorai.008G202000, Gorai.008G214000, Gorai.008G226800, Gorai.008G227000, Gorai.008G231600, Gorai.008G231800, Gorai.008G235600, Gorai.008G258000, Gorai.008G260600, Gorai.008G260800, Gorai.008G264200, Gorai.008G275900, Gorai.008G294300, Gorai.009G003800, Gorai.009G014000, Gorai.009G014100, Gorai.009G016000, Gorai.009G036900, Gorai.009G042100, Gorai.009G052900, Gorai.009G054100,
Gorai.009G067300, Gorai.009G067400, Gorai.009G097700, Gorai.009G122500, Gorai.009G126400, Gorai.009G135200, Gorai.009G140100, Gorai.009G140400, Gorai.009G151100, Gorai.009G162400, Gorai.009G174600, Gorai.009G176800, Gorai.009G191300, Gorai.009G194400, Gorai.009G206300, Gorai.009G216200, Gorai.009G224500, Gorai.009G225800, Gorai.009G227900, Gorai.009G229700, Gorai.009G244500, Gorai.009G245800, Gorai.009G305700, Gorai.009G312900, Gorai.009G314400,
Gorai.009G321900, Gorai.009G324400, Gorai.009G328400, Gorai.009G328500, Gorai.009G340200, Gorai.009G341000, Gorai.009G345000, Gorai.009G355000, Gorai.009G387200, Gorai.009G401100, Gorai.009G406500, Gorai.009G408300, Gorai.009G426200, Gorai.009G438000, Gorai.009G445900, Gorai.009G447100, Gorai.009G452500, Gorai.010G006300, Gorai.010G018000, Gorai.010G029400, Gorai.010G033900, Gorai.010G042400, Gorai.010G045900, Gorai.010G046300, Gorai.010G049200,
Gorai.010G066500, Gorai.010G067700, Gorai.010G076200, Gorai.010G095500, Gorai.010G095900, Gorai.010G108900, Gorai.010G116500, Gorai.010G134500, Gorai.010G144800, Gorai.010G169500, Gorai.010G187300, Gorai.010G192900, Gorai.010G202700, Gorai.010G217400, Gorai.010G220400, Gorai.010G226100, Gorai.010G240100, Gorai.011G007100, Gorai.011G016000, Gorai.011G025400, Gorai.011G026200, Gorai.011G035800, Gorai.011G042200, Gorai.011G059600, Gorai.011G063700,
Gorai.011G088800, Gorai.011G097900, Gorai.011G144000, Gorai.011G149500, Gorai.011G156700, Gorai.011G171400, Gorai.011G179300, Gorai.011G187700, Gorai.011G205300, Gorai.011G211400, Gorai.011G227100, Gorai.011G241800, Gorai.011G248100, Gorai.011G248200, Gorai.011G248300, Gorai.011G257800, Gorai.011G273200, Gorai.011G276700, Gorai.011G280400, Gorai.011G283500, Gorai.011G289600, Gorai.012G005200, Gorai.012G008600, Gorai.012G016300, Gorai.012G020600,
Gorai.012G023900, Gorai.012G031200, Gorai.012G051800, Gorai.012G058400, Gorai.012G072100, Gorai.012G072700, Gorai.012G089900, Gorai.012G111400, Gorai.012G137000, Gorai.012G146500, Gorai.012G146600, Gorai.012G169200, Gorai.013G014400, Gorai.013G034300, Gorai.013G035100, Gorai.013G044400, Gorai.013G067400, Gorai.013G070000, Gorai.013G077900, Gorai.013G087400, Gorai.013G090600, Gorai.013G103200, Gorai.013G106600, Gorai.013G113600, Gorai.013G114800,
Gorai.013G121100, Gorai.013G122100, Gorai.013G126700, Gorai.013G129400, Gorai.013G144300, Gorai.013G147500, Gorai.013G155400, Gorai.013G178500, Gorai.013G198400, Gorai.013G199100, Gorai.013G206600, Gorai.013G216300, Gorai.013G218300, Gorai.013G219700, Gorai.013G231800, Gorai.013G233100, Gorai.013G238000, Gorai.013G255700, Gorai.013G258000, Gorai.013G260300, Gorai.013G262500, Gorai.013G267700
